MRPL37: predicted functional interactions
Reactome functional interaction network. Organism: Homo sapiens.

MRPL37 has a predicted functional interaction (classifier score) with METTL17 (0.90), MTFMT (0.90), MTG1 (0.90), MTRF1 (0.90), RMND1 (0.89), RPL10 (0.93).